Organism: Pisum sativum
Source: MapMan bin assignment (PLAZA 5.0)

Genes assigned to this bin (3):
- Psat4g016840
- Psat5g291080
- Psat3g073640

MapMan bin: Amino acid metabolism > biosynthesis > aspartate family > aspartate-derived amino acids > threonine > threonine synthase
Identifier: 4.1.2.2.7.1
Parent bin: Amino acid metabolism > biosynthesis > aspartate family > aspartate-derived amino acids > threonine
